# Arginine and proline metabolism - Corvus brachyrhynchos (American crow)
KEGG pathway cbrc00330
Organism: Corvus brachyrhynchos (American crow) (Eukaryotes > Animals > Birds > Passeriformes)
Genes are placed on KEGG's reference pathway by orthology. The organism may not use every step.
Class: Metabolism > Amino acid metabolism

[Proline metabolism (module M00972, complete in this genome)]
1. L-Ornithine <=> L-Glutamate 5-semialdehyde. L-Ornithine + 2-Oxoglutarate <=> L-Glutamate 5-semialdehyde + L-Glutamate (R00667, EC 2.6.1.13). Catalysed by ornithine--oxo-acid transaminase: OAT (103615316).
2. L-Glutamate 5-semialdehyde <=> (S)-1-Pyrroline-5-carboxylate. L-Glutamate 5-semialdehyde <=> (S)-1-Pyrroline-5-carboxylate + H2O (R03314). Non-enzymatic.
3. (S)-1-Pyrroline-5-carboxylate <=> L-Proline. L-Proline + NAD+ <=> (S)-1-Pyrroline-5-carboxylate + NADH + H+ (R01248, EC 1.5.1.2). Catalysed by pyrroline-5-carboxylate reductase: PYCR1 (103613435), PYCR3 (103623876). Alternatively: L-Proline + NADP+ <=> (S)-1-Pyrroline-5-carboxylate + NADPH + H+ (R01251, EC 1.5.1.2). Catalysed by pyrroline-5-carboxylate reductase: PYCR1, PYCR3.
4. L-Proline => (S)-1-Pyrroline-5-carboxylate. L-Proline + Quinone <=> (S)-1-Pyrroline-5-carboxylate + Hydroquinone (R01253, EC 1.5.5.2). Catalysed by proline dehydrogenase: 103623824.

[Creatine pathway (module M00047, complete in this genome)]
1. L-Arginine <=> Guanidinoacetate. L-Arginine + Glycine <=> L-Ornithine + Guanidinoacetate (R00565, EC 2.1.4.1). Catalysed by glycine amidinotransferase: GATM (103621332).
2. Guanidinoacetate => Creatine. S-Adenosyl-L-methionine + Guanidinoacetate <=> S-Adenosyl-L-homocysteine + Creatine (R01883, EC 2.1.1.2). Catalysed by guanidinoacetate N-methyltransferase: GAMT (103622191).
3. Creatine => Phosphocreatine. ATP + Creatine <=> ADP + Phosphocreatine (R01881, EC 2.7.3.2). Catalysed by creatine kinase: CKB (103612176), 103613262, 103618997, 103619541; creatine kinase M-type: 103621804.
4. Phosphocreatine => Creatinine. Phosphocreatine <=> Creatinine + Orthophosphate (R07420). Non-enzymatic.

[Proline biosynthesis, glutamate => proline (module M00015, complete in this genome)]
1. L-Glutamate => L-Glutamyl 5-phosphate. ATP + L-Glutamate <=> ADP + L-Glutamyl 5-phosphate (R00239, EC 2.7.2.11). Catalysed by delta-1-pyrroline-5-carboxylate synthetase: ALDH18A1 (103615301).
2. L-Glutamyl 5-phosphate => L-Glutamate 5-semialdehyde. L-Glutamate 5-semialdehyde + Orthophosphate + NADP+ <=> L-Glutamyl 5-phosphate + NADPH + H+ (R03313, EC 1.2.1.41). Catalysed by delta-1-pyrroline-5-carboxylate synthetase: ALDH18A1.
3. L-Glutamate 5-semialdehyde <=> (S)-1-Pyrroline-5-carboxylate. L-Glutamate 5-semialdehyde <=> (S)-1-Pyrroline-5-carboxylate + H2O (R03314). Non-enzymatic.
4. (S)-1-Pyrroline-5-carboxylate <=> L-Proline. Reaction R01251 (PYCR1, PYCR3), as in step 3 of module M00972.

[Polyamine biosynthesis, arginine => ornithine => putrescine (module M00134, complete in this genome)]
1. L-Arginine => L-Ornithine. L-Arginine + H2O <=> L-Ornithine + Urea (R00551, EC 3.5.3.1). Catalysed by arginase: ARG2 (103620980).
2. L-Ornithine => Putrescine. L-Ornithine <=> Putrescine + CO2 (R00670, EC 4.1.1.17). Catalysed by ornithine decarboxylase: ODC1 (103622776).

[GABA biosynthesis, eukaryotes, putrescine => GABA (module M00135, complete in this genome)]
1. Putrescine => N-Acetylputrescine. Reaction R01156. No gene is listed for this step.
2. N-Acetylputrescine => N4-Acetylaminobutanal. N-Acetylputrescine + H2O + Oxygen <=> N4-Acetylaminobutanal + Ammonia + Hydrogen peroxide (R04025, EC 1.4.3.4). Catalysed by monoamine oxidase: 103615014, 103615015.
3. N4-Acetylaminobutanal => 4-Acetamidobutanoate. N4-Acetylaminobutanal + NAD+ + H2O <=> 4-Acetamidobutanoate + NADH + H+ (R05050, EC 1.2.1.3). Catalysed by aldehyde dehydrogenase (NAD+): 103613337, 103613414, ALDH2 (103615936); aldehyde dehydrogenase family 9 member A1: ALDH9A1 (103612514); aldehyde dehydrogenase family 7 member A1: ALDH7A1 (103611637).
4. 4-Acetamidobutanoate => 4-Aminobutanoate. Reaction R01987. No gene is listed for this step.

[Polyamine biosynthesis, arginine => agmatine => putrescine => spermidine (module M00133, partly present)]
1. L-Arginine => Agmatine. L-Arginine <=> Agmatine + CO2 (R00566, EC 4.1.1.19). Catalysed by arginine decarboxylase: AZIN2 (103616845).
2. Agmatine => Putrescine. Reaction R01157. No gene is listed for this step.
3. New starting compound: S-Adenosyl-L-methionine => S-Adenosylmethioninamine. S-Adenosyl-L-methionine + H+ <=> S-Adenosylmethioninamine + CO2 (R00178, EC 4.1.1.50). Catalysed by S-adenosylmethionine decarboxylase: AMD1 (103619264).
4. S-Adenosylmethioninamine + Putrescine => Spermidine. S-Adenosylmethioninamine + Putrescine <=> 5'-Methylthioadenosine + Spermidine (R01920, EC 2.5.1.16). Catalysed by spermidine synthase: SRM (103620399).

[Further reactions]
L-Glutamate 5-semialdehyde => L-Glutamate. L-Glutamate 5-semialdehyde + NADP+ + H2O <=> L-Glutamate + NADPH + H+ (R13148, EC 1.2.1.88). Catalysed by 1-pyrroline-5-carboxylate dehydrogenase: ALDH4A1 (103619990).
L-Arginine => N(omega)-Hydroxyarginine. L-Arginine + Oxygen + NADPH + H+ <=> N(omega)-Hydroxyarginine + NADP+ + H2O (R00558, EC 1.14.13.39). Catalysed by nitric-oxide synthase, brain: NOS1 (103623761); nitric-oxide synthase, inducible: NOS2 (103613367).
N(omega)-Hydroxyarginine => Nitric oxide. NADPH + 2 N(omega)-Hydroxyarginine + 2 Oxygen + H+ <=> NADP+ + 2 Nitric oxide + 2 L-Citrulline + 2 H2O (R00111, EC 1.14.13.39). Catalysed by nitric-oxide synthase, brain: NOS1; nitric-oxide synthase, inducible: NOS2.
4-Guanidinobutanoate <=> 4-Aminobutanoate. 4-Guanidinobutanoate + H2O <=> 4-Aminobutanoate + Urea (R01990, EC 3.5.3.7). Catalysed by taurocyamine/4-guanidinobutanoate/3-guanidinopropanoate hydrolase: AGMAT (103616180).
4-Aminobutanoate => 4-Guanidinobutanoate. L-Arginine + 4-Aminobutanoate <=> L-Ornithine + 4-Guanidinobutanoate (R01989, EC 2.1.4.1). Catalysed by glycine amidinotransferase: GATM.
4-Aminobutanoate => Homocarnosine. Homocarnosine + H2O <=> 4-Aminobutanoate + L-Histidine (R01992, EC 3.4.13.18, 3.4.13.20). Catalysed by beta-Ala-His dipeptidase: CNDP1 (103623610); cytosolic nonspecific dipeptidase: CNDP2 (103623591).
4-Aminobutyraldehyde => 4-Aminobutanoate. 4-Aminobutyraldehyde + NADP+ + H2O <=> 4-Aminobutanoate + NADPH + H+ (R01986, EC 1.2.1.3). Catalysed by aldehyde dehydrogenase (NAD+): 103613337, 103613414, ALDH2; aldehyde dehydrogenase family 9 member A1: ALDH9A1; aldehyde dehydrogenase family 7 member A1: ALDH7A1.
4-Aminobutyraldehyde => 4-Aminobutanoate. 4-Aminobutyraldehyde + NAD+ + H2O <=> 4-Aminobutanoate + NADH + H+ (R02549, EC 1.2.1.3). Catalysed by aldehyde dehydrogenase (NAD+): 103613337, 103613414, ALDH2; aldehyde dehydrogenase family 9 member A1: ALDH9A1; aldehyde dehydrogenase family 7 member A1: ALDH7A1.
Putrescine => N-Acetylputrescine. Acetyl-CoA + Putrescine <=> CoA + N-Acetylputrescine (R01154, EC 2.3.1.57). Catalysed by diamine N-acetyltransferase: SAT1 (103611685).
S-Adenosylmethioninamine + Spermidine => Spermine. S-Adenosylmethioninamine + Spermidine <=> 5'-Methylthioadenosine + Spermine (R02869, EC 2.5.1.22). Catalysed by spermine synthase: SMS (103611689).
Spermine => Spermidine. Spermine + Oxygen + H2O <=> Spermidine + 3-Aminopropanal + Hydrogen peroxide (R09076, EC 1.5.3.16). Catalysed by spermine oxidase: SMOX (103621122).
L-Glutamate 5-semialdehyde => L-Glutamate. L-Glutamate 5-semialdehyde + NAD+ + H2O <=> L-Glutamate + NADH + H+ (R00245, EC 1.2.1.88). Catalysed by 1-pyrroline-5-carboxylate dehydrogenase: ALDH4A1.
(S)-1-Pyrroline-5-carboxylate => L-Glutamate. (S)-1-Pyrroline-5-carboxylate + NAD+ + 2 H2O <=> L-Glutamate + NADH + H+ (R00707, EC 1.2.1.88). Catalysed by 1-pyrroline-5-carboxylate dehydrogenase: ALDH4A1.
L-Proline => Hydroxyproline. L-Proline + 2-Oxoglutarate + Oxygen <=> Hydroxyproline + Succinate + CO2 (R01252, EC 1.14.11.2). Catalysed by prolyl 4-hydroxylase: P4HA1 (103617207), P4HA2 (103624212), P4HA3 (103625254).
L-1-Pyrroline-3-hydroxy-5-carboxylate => Hydroxyproline. Hydroxyproline + NAD+ <=> L-1-Pyrroline-3-hydroxy-5-carboxylate + NADH + H+ (R03291, EC 1.5.1.2). Catalysed by pyrroline-5-carboxylate reductase: PYCR1, PYCR3.
L-1-Pyrroline-3-hydroxy-5-carboxylate => Hydroxyproline. Hydroxyproline + NADP+ <=> L-1-Pyrroline-3-hydroxy-5-carboxylate + NADPH + H+ (R03293, EC 1.5.1.2). Catalysed by pyrroline-5-carboxylate reductase: PYCR1, PYCR3.
L-4-Hydroxyglutamate semialdehyde => L-erythro-4-Hydroxyglutamate. L-erythro-4-Hydroxyglutamate + NADH + H+ <=> L-4-Hydroxyglutamate semialdehyde + NAD+ + H2O (R05051, EC 1.2.1.88). Catalysed by 1-pyrroline-5-carboxylate dehydrogenase: ALDH4A1.
L-erythro-4-Hydroxyglutamate => (4R)-4-Hydroxy-2-oxoglutarate. L-erythro-4-Hydroxyglutamate + 2-Oxoglutarate <=> (4R)-4-Hydroxy-2-oxoglutarate + L-Glutamate (R05052, EC 2.6.1.1). Catalysed by aspartate aminotransferase, cytoplasmic: GOT1 (103624633); aspartate aminotransferase, mitochondrial: GOT2 (103620153).
(4R)-4-Hydroxy-2-oxoglutarate => Glyoxylate + Pyruvate. (4R)-4-Hydroxy-2-oxoglutarate <=> Pyruvate + Glyoxylate (R00471, EC 4.1.3.16). Catalysed by 4-hydroxy-2-oxoglutarate aldolase: HOGA1 (103624537).
L-1-Pyrroline-3-hydroxy-5-carboxylate => L-erythro-4-Hydroxyglutamate. L-1-Pyrroline-3-hydroxy-5-carboxylate + NAD+ + 2 H2O <=> L-erythro-4-Hydroxyglutamate + NADH + H+ (R04444, EC 1.2.1.88). Catalysed by 1-pyrroline-5-carboxylate dehydrogenase: ALDH4A1.
L-1-Pyrroline-3-hydroxy-5-carboxylate => L-erythro-4-Hydroxyglutamate. L-1-Pyrroline-3-hydroxy-5-carboxylate + NADP+ + 2 H2O <=> L-erythro-4-Hydroxyglutamate + NADPH + H+ (R04445, EC 1.2.1.88). Catalysed by 1-pyrroline-5-carboxylate dehydrogenase: ALDH4A1.
D-Proline => 1-Pyrroline-2-carboxylate. D-Proline + Oxygen <=> 1-Pyrroline-2-carboxylate + Hydrogen peroxide (R02894, EC 1.4.3.3). Catalysed by D-amino-acid oxidase: DAO (103615946).
Peptide => L-Proline. Peptide + H2O <=> L-Proline + Peptide (R00135, EC 3.4.11.5). Catalysed by cytosol aminopeptidase: LAP3 (103625672).
trans-3-Hydroxy-L-proline => 1-Pyrroline-2-carboxylate. trans-3-Hydroxy-L-proline <=> 1-Pyrroline-2-carboxylate + H2O (R04374, EC 4.2.1.77). Catalysed by trans-L-3-hydroxyproline dehydratase: L3HYPDH (103618879).

[Compounds on the reference map, across all species]
Peptide; S-Adenosyl-L-methionine; Pyruvate; L-Glutamate; Glyoxylate; L-Arginine; L-Ornithine; Urea; Putrescine; L-Proline; Agmatine; Sarcosine; p-Coumaroyl-CoA; Creatine; Spermidine; 4-Aminobutanoate; Feruloyl-CoA; 5-Aminopentanoate; N-Carbamoylputrescine; L-Aspartate 4-semialdehyde; Nitric oxide; 4-Aminobutyraldehyde; Guanidinoacetate; Spermine; D-Proline; Creatinine; Homocarnosine; 1,3-Diaminopropane; 4-Guanidinobutanoate; N-Carbamoylsarcosine; 5-Amino-2-oxopentanoic acid; S-Adenosylmethioninamine; Hydroxyproline; L-Glutamate 5-semialdehyde; N-Acetyl-L-glutamate 5-semialdehyde; Nopaline; Phosphocreatine; N-Methylhydantoin; 4-Guanidinobutanal; N-Acetylputrescine; 4-Acetamidobutanoate; 4-Guanidinobutanamide; Phosphoguanidinoacetate; L-Glutamyl 5-phosphate; N2-Succinyl-L-arginine; Norspermidine; N2-Succinyl-L-ornithine; 1-Pyrroline-2-carboxylate; 5-Guanidino-2-oxopentanoate; (S)-1-Pyrroline-5-carboxylate; Octopine; L-1-Pyrroline-3-hydroxy-5-carboxylate; trans-3-Hydroxy-L-proline; N-Succinyl-L-glutamate; N-Succinyl-L-glutamate 5-semialdehyde; N(omega)-Hydroxyarginine; N4-Acetylaminobutanal; L-4-Hydroxyglutamate semialdehyde; L-Arginine phosphate; (4R)-4-Hydroxy-2-oxoglutarate; L-erythro-4-Hydroxyglutamate; Feruloylputrescine; gamma-L-Glutamylputrescine; gamma-Glutamyl-gamma-aminobutyraldehyde; 4-(L-gamma-Glutamylamino)butanoate; Carboxyspermidine; Carboxynorspermidine; p-Coumaroylputrescine; cis-3-Hydroxy-L-proline; N1-(3-Aminopropyl)agmatine; N1-[(S)-3-amino-3-carboxypropyl]agmatine

[Modules complete in this genome]
Polyamine biosynthesis, arginine => ornithine => putrescine (M00134)
GABA biosynthesis, eukaryotes, putrescine => GABA (M00135)
Creatine pathway (M00047)
Proline biosynthesis, glutamate => proline (M00015)
Proline degradation, proline => glutamate (M00970)
Proline metabolism (M00972)

[Related pathways]
Citrate cycle (TCA cycle); Arginine biosynthesis; Alanine, aspartate and glutamate metabolism; Glycine, serine and threonine metabolism; Cysteine and methionine metabolism; Lysine degradation; beta-Alanine metabolism; D-Amino acid metabolism; Glutathione metabolism; Glyoxylate and dicarboxylate metabolism; Butanoate metabolism; Pantothenate and CoA biosynthesis
